EMBL GEMs Segniliparus rugosus ATCC BAA 974: Fatty Acid Metabolism
Organism: Segniliparus rugosus ATCC BAA 974
12 reactions and 9 genes.
The model file names no subsystems; reactions are grouped by the subsystem or pathway that their identifiers have in BiGG, VMH, KEGG or MetaCyc, so a group may be only a fragment of its pathway.

- H+ + Nicotinamide adenine dinucleotide phosphate - reduced + O2 + Palmitoyl-CoA (n-C16:0CoA) → 2 H2O + Hexadecenoyl-CoA (n-C16:1CoA) + Nicotinamide adenine dinucleotide phosphate in the cytosol. Palmitoyl CoA desaturase  n C160CoA   n C161CoA (EC 1.14.19.1), encoded by WP_021030221.1.
- H+ + Nicotinamide adenine dinucleotide phosphate - reduced + O2 + Stearoyl-CoA (n-C18:0CoA) → 2 H2O + Nicotinamide adenine dinucleotide phosphate + Octadecenoyl-CoA (n-C18:1CoA) in the cytosol. Stearoyl CoA desaturase  n C180CoA   n C181CoA (EC 1.14.19.1), encoded by WP_007471515.1 or WP_021030068.1.
- ATP + 7 Coenzyme A + 6 Flavin adenine dinucleotide oxidized + 6 H2O + 6 Nicotinamide adenine dinucleotide + Tetradecanoate (n-C14:0) → 7 Acetyl-CoA + AMP + 6 Flavin adenine dinucleotide reduced + 6 H+ + 6 Nicotinamide adenine dinucleotide - reduced + Diphosphate in the cytosol. Fatty acid oxidation (tetradecanoate), encoded by WP_007466567.1 and WP_007470875.1 and WP_021030199.1 and WP_021030454.1.
- ATP + 9 Coenzyme A + 7 Flavin adenine dinucleotide oxidized + 8 H2O + 8 Nicotinamide adenine dinucleotide + Octadecenoate (n-C18:1) → 9 Acetyl-CoA + AMP + 7 Flavin adenine dinucleotide reduced + 8 H+ + 8 Nicotinamide adenine dinucleotide - reduced + Diphosphate in the cytosol. FAO10, encoded by WP_007466567.1 and WP_007470875.1 and WP_021030199.1 and WP_021030454.1.
- ATP + 8 Coenzyme A + 6 Flavin adenine dinucleotide oxidized + 7 H2O + Hexadecenoate (n-C16:1) + 7 Nicotinamide adenine dinucleotide → 8 Acetyl-CoA + AMP + 6 Flavin adenine dinucleotide reduced + 7 H+ + 7 Nicotinamide adenine dinucleotide - reduced + Diphosphate in the cytosol. FAO11, encoded by WP_007466567.1 and WP_007470875.1 and WP_021030199.1 and WP_021030454.1.
- H+ + Malonyl-CoA → Acetyl-CoA + CO2 in the cytosol. Malonyl-CoA Decarboxylase cytoplasmic (EC 4.1.1.9), encoded by WP_007467400.1.
- H2O + Phosphatidyl 1D myo inositol → 1,2-Diacyl-sn-glycerol (dihexadecanoyl, n-C16:0) + H+ + 1D-myo-Inositol 1-phosphate in the cytosol. PLCD, encoded by WP_084206649.1.
- H2O + Phosphatidylethanolamine (dihexadecanoyl, n-C16:0) → 2-Acyl-sn-glycero-3-phosphoethanolamine (n-C16:0) + H+ + Hexadecanoate (n-C16:0) in the cytosol. PLIPA1E160 (EC 3.1.1.32), no gene assigned.
- ATP + 8 Coenzyme A + 7 Flavin adenine dinucleotide oxidized + 7 H2O + Hexadecanoate (n-C16:0) + 7 Nicotinamide adenine dinucleotide → 8 Acetyl-CoA + AMP + 7 Flavin adenine dinucleotide reduced + 7 H+ + 7 Nicotinamide adenine dinucleotide - reduced + Diphosphate in the cytosol. Fatty acid oxidation (n-C16:0), encoded by WP_007466567.1 and WP_007470875.1 and WP_021030199.1 and WP_021030454.1.
- H2O + Phosphatidylethanolamine (dioctadecanoyl, n-C18:0) → 2-Acyl-sn-glycero-3-phosphoethanolamine (n-C18:0) + H+ + Octadecanoate (n-C18:0) in the cytosol. PLIPA1E180 (EC 3.1.1.32), no gene assigned.
- ATP + 9 Coenzyme A + 8 Flavin adenine dinucleotide oxidized + 8 H2O + 8 Nicotinamide adenine dinucleotide + Octadecanoate (n-C18:0) → 9 Acetyl-CoA + AMP + 8 Flavin adenine dinucleotide reduced + 8 H+ + 8 Nicotinamide adenine dinucleotide - reduced + Diphosphate in the cytosol. Fatty acid oxidation (octadecanoate), encoded by WP_007466567.1 and WP_007470875.1 and WP_021030199.1 and WP_021030454.1.
- 3 H+ + Malonyl-CoA + 2 Nicotinamide adenine dinucleotide phosphate - reduced + Octadecanoate (n-C18:0) → CO2 + Coenzyme A + H2O + 2 Nicotinamide adenine dinucleotide phosphate + Arachidic acid in the cytosol. FAS200, no gene assigned.

Genes: WP_021030221.1, WP_007471515.1, WP_021030068.1, WP_007466567.1, WP_007470875.1, WP_021030199.1, WP_021030454.1, WP_007467400.1, WP_084206649.1